Pathway: Naphthalene degradation - Paracoccus seriniphilus
KEGG pathway psew00626
Organism: Paracoccus seriniphilus (Prokaryotes > Bacteria > Alphaproteobacteria > Paracoccus)
Derived from the reference map by orthology, which does not show that the pathway is active here.
Class: Metabolism > Xenobiotics biodegradation and metabolism

Reactions
- 1-Hydroxymethylnaphthalene => 1-Naphthaldehyde. 1-Hydroxymethylnaphthalene + NAD+ <=> 1-Naphthaldehyde + NADH + H+ (R06917, EC 1.1.1.1). Catalysed by S-(hydroxymethyl)glutathione dehydrogenase / alcohol dehydrogenase: JHW44_01015, JHW44_15515, JHW44_16430; alcohol dehydrogenase, propanol-preferring: JHW44_13960.
- (2-Naphthyl)methanol => 2-Naphthaldehyde. (2-Naphthyl)methanol + NAD+ <=> 2-Naphthaldehyde + NADH + H+ (R06927, EC 1.1.1.1). Catalysed by S-(hydroxymethyl)glutathione dehydrogenase / alcohol dehydrogenase: JHW44_01015, JHW44_15515, JHW44_16430; alcohol dehydrogenase, propanol-preferring: JHW44_13960.

Compounds on the reference map, across all species
Catechol; Succinyl-CoA; 2,5-Dihydroxybenzoate; Salicylate; Naphthalene; (2-Naphthyl)methanol; 2,3-Dihydroxytoluene; Naphthalene-1,2-diol; 1-Hydroxy-2-naphthoate; cis-1,2-Dihydronaphthalene-1,2-diol; Salicylaldehyde; trans-o-Hydroxybenzylidenepyruvate; 2-Hydroxychromene-2-carboxylate; 4-Methylcatechol; 1-Methylnaphthalene; cis-1,2-Dihydroxy-1,2-dihydro-8-methylnaphthalene; 1,2-Dihydroxy-8-methylnaphthalene; 2-Hydroxy-8-methylchromene-2-carboxylate; 2-Hydroxy-3-methylbenzalpyruvate; 3-Methylsalicylaldehyde; 3-Methylsalicylate; 1-Hydroxymethylnaphthalene; 1-Naphthaldehyde; 1-Naphthoic acid; cis-1,2-Dihydroxy-1,2-dihydro-8-carboxynaphthalene; 1,2-Dihydroxy-8-carboxynaphthalene; 2-Carboxy-2-hydroxy-8-carboxychromene; 2-Hydroxy-3-carboxybenzalpyruvate; 3-Formylsalicylic acid; 2-Hydroxyisophthalic acid; 2-Methylnaphthalene; 2-Naphthaldehyde; 4-Formylsalicylic acid; 2-Naphthoic acid; cis-1,2-Dihydroxy-1,2-dihydro-7-methylnaphthalene; 4-Methylsalicylate; cis-1,2-Dihydroxy-1,2-dihydro-7-hydroxymethylnaphthalene; 1,2-Dihydroxy-7-hydroxymethylnaphthalene; 2-Hydroxy-7-hydroxymethylchromene-2-carboxylate; 2-Hydroxy-4-hydroxymethylbenzalpyruvate; 4-Hydroxymethylsalicylaldehyde; 4-Hydroxymethylsalicylate; 4-Hydroxymethylcatechol; 5,6,7,8-Tetrahydro-2-naphthoic acid; cis-2-Carboxycyclohexyl-acetic acid; Decahydro-2-naphthoic acid; Tetralin; 2-Naphtylmethylsuccinic acid; Naphthyl-2-methyl-succinyl-CoA; Naphthyl-2-methylene-succinyl-CoA; Naphthyl-2-hydroxymethyl-succinyl CoA; Naphthyl-2-oxomethyl-succinyl-CoA; 2-Naphthoyl-CoA; 1,6-Naphthalenedisulfonic acid; 2,6-Naphthalenedisulfonic acid; 1,2-Dihydroxynaphthalene-6-sulfonate; (Z)-4-(2-Hydroxy-5-sulfonatophenyl)-2-oxo-3-butenoate; 5-Sulfosalicylate; 1-Naphthalenesulfonic acid; 2-Naphthalenesulfonic acid

Related pathways
- Tyrosine metabolism; Benzoate degradation; Xylene degradation
